L-kynurenine degradation in Colletotrichum tofieldiae

Class: Amino-acid degradation. Proteins placed by automatic annotation (unreviewed entries).

Sub-pathway: L-alanine and anthranilate from L-kynurenine
Step 1 of 1: kynureninase (EC 3.7.1.3). Genes: BNA5 (CT0861_11841, A0A166TW61)
  L-kynurenine + H2O = anthranilate + L-alanine + H(+) [RHEA:16813]
  3-hydroxy-L-kynurenine + H2O = 3-hydroxyanthranilate + L-alanine + H(+) [RHEA:25143]
Step 1 of 1: kynureninase (EC 3.7.1.3). Genes: BNA5 (CT0861_02591, A0A166P467)
  3-hydroxy-L-kynurenine + H2O = 3-hydroxyanthranilate + L-alanine + H(+) [RHEA:25143]
  L-kynurenine + H2O = anthranilate + L-alanine + H(+) [RHEA:16813]
